One subsystem of Rathayibacter_sp__Leaf296_SEED_model (roschlec/phdproject), a genome-scale metabolic model of Rathayibacter sp. Leaf296: 14 reactions and 13 genes.
The model file names no subsystems; reactions are grouped by the subsystem or pathway that their identifiers have in BiGG, VMH, KEGG or MetaCyc, so a group may be only a fragment of its pathway.

- NADPH + H+ + 1-Hydroxy-2-methyl-2-butenyl 4-diphosphate -> H2O + NADP + DMAPP in the cytosol_0. dimethyallyl diphosphate:NADP+ oxidoreductase (EC 1.17.1.2), encoded by fig|1736327.6.peg.1193.
- Isopentenyldiphosphate <-> DMAPP in the cytosol_0. Isopentenyl-diphosphate delta3-delta2-isomerase (EC 5.3.3.2), encoded by fig|1736327.6.peg.372.
- Isopentenyldiphosphate + DMAPP -> PPi + H+ + Geranyldiphosphate in the cytosol_0. Dimethylallyl-diphosphate:isopentenyl-diphosphate (EC 2.5.1.1), encoded by (fig|1736327.6.peg.2376 or fig|1736327.6.peg.373 or fig|1736327.6.peg.1917) and (fig|1736327.6.peg.2376 or fig|1736327.6.peg.373) and (fig|1736327.6.peg.2376 or fig|1736327.6.peg.373) and (fig|1736327.6.peg.373 or fig|1736327.6.peg.2376).
- Isopentenyldiphosphate + Geranyldiphosphate -> PPi + H+ + Farnesyldiphosphate in the cytosol_0. Geranyl-diphosphate:isopentenyl-diphosphate geranyltrans-transferase (EC 2.5.1.10), encoded by ((fig|1736327.6.peg.373 or fig|1736327.6.peg.2376) and (fig|1736327.6.peg.2376 or fig|1736327.6.peg.373) and (fig|1736327.6.peg.2376 or fig|1736327.6.peg.373) and (fig|1736327.6.peg.373 or fig|1736327.6.peg.1917 or fig|1736327.6.peg.2376)) or (fig|1736327.6.peg.2376 or fig|1736327.6.peg.373).
- Isopentenyldiphosphate + Farnesyldiphosphate -> PPi + H+ + Geranylgeranyl diphosphate in the cytosol_0. trans trans Farnesyl diphosphate isopentenyl diphosphate farnesyltranstransferase (EC 2.5.1.29), encoded by (fig|1736327.6.peg.373 or fig|1736327.6.peg.2376) or (fig|1736327.6.peg.2376 or fig|1736327.6.peg.373 or fig|1736327.6.peg.1917).
- 8 Isopentenyldiphosphate + Farnesyldiphosphate <-> 8 PPi + 8 H+ + Bactoprenyl diphosphate in the cytosol_0. Undecaprenyl diphosphate synthase (EC 2.5.1.31), encoded by fig|1736327.6.peg.1412 or fig|1736327.6.peg.1184.
- NADP + 2-C-methyl-D-erythritol4-phosphate <-> NADPH + H+ + 1-deoxy-D-xylulose5-phosphate in the cytosol_0. 1-Deoxy-D-xylulose-5-phosphate isomeroreductase (EC 1.1.1.267), encoded by fig|1736327.6.peg.1301.
- NADH + H+ + 1-Hydroxy-2-methyl-2-butenyl 4-diphosphate -> H2O + NAD + DMAPP in the cytosol_0. 1-hydroxy-2-methyl-2-(E)-butenyl 4-diphosphate reductase (dmpp) (EC 1.17.1.2), encoded by fig|1736327.6.peg.1193.
- ATP + Mevalonic acid <-> ADP + H+ + 5-phosphomevalonate in the cytosol_0. ATP:(R)-mevalonate 5-phosphotransferase (EC 2.7.1.36), encoded by fig|1736327.6.peg.909 or fig|1736327.6.peg.2845 or fig|1736327.6.peg.3449.
- NADH + H+ + 1-Hydroxy-2-methyl-2-butenyl 4-diphosphate -> H2O + NAD + Isopentenyldiphosphate in the cytosol_0. isopentenyl diphosphate NAD plus oxidoreductase (EC 1.17.1.2), encoded by fig|1736327.6.peg.1193.
- NADPH + H+ + 1-Hydroxy-2-methyl-2-butenyl 4-diphosphate -> H2O + NADP + Isopentenyldiphosphate in the cytosol_0. isopentenyl-diphosphate:NAD(P)+ oxidoreductase (EC 1.17.1.2), encoded by fig|1736327.6.peg.1193.
- 2-C-methyl-D-erythritol4-phosphate + CTP -> 4--cytidine5-diphospho-2-C-methyl-D-erythritol + PPi in the cytosol_0. CTP: 2-C-Methyl-D-erythritol 4-phosphate cytidylyltransferase (EC 2.7.7.60), encoded by unknown gene.
- ATP + 4--cytidine5-diphospho-2-C-methyl-D-erythritol <-> ADP + H+ + 2-phospho-4--cytidine5-diphospho-2-C-methyl-D-erythritol in the cytosol_0. ATP 4 Cytidine 5 diphospho 2 C methyl D erythritol 2 phosphotransferase (EC 2.7.1.148), encoded by fig|1736327.6.peg.3127.
- 2-phospho-4--cytidine5-diphospho-2-C-methyl-D-erythritol <-> CMP + 2-C-methyl-D-erythritol2-4-cyclodiphosphate in the cytosol_0. 2 Phospho 4 cytidine 5 diphospho 2 C methyl D erythritol CMP lyase cyclizing (EC 4.6.1.12), encoded by fig|1736327.6.peg.850.

Genes: fig|1736327.6.peg.1193, fig|1736327.6.peg.373, fig|1736327.6.peg.2376, fig|1736327.6.peg.1917, fig|1736327.6.peg.1301, fig|1736327.6.peg.372, fig|1736327.6.peg.850, fig|1736327.6.peg.3127, fig|1736327.6.peg.909, fig|1736327.6.peg.2845, fig|1736327.6.peg.3449, fig|1736327.6.peg.1412, fig|1736327.6.peg.1184

Subsystem: Terpenoid backbone biosynthesis